L-threonine biosynthesis in Scardovia inopinata F0304

Class: Amino-acid biosynthesis. Proteins placed by automatic annotation (unreviewed entries).

Sub-pathway: L-threonine from L-aspartate
Step 1 of 5: aspartate kinase (EC 2.7.2.4). Genes: HMPREF9020_01063 (W5IGN3), HMPREF9020_01064 (W5IGP6)
  L-aspartate + ATP = 4-phospho-L-aspartate + ADP [RHEA:23776]
Step 2 of 5: aspartate-semialdehyde dehydrogenase (EC 1.2.1.11). Genes: asd (HMPREF9020_01065, W5IGF8)
  L-aspartate 4-semialdehyde + phosphate + NADP(+) = 4-phospho-L-aspartate + NADPH + H(+) [RHEA:24284]
Step 3 of 5: homoserine dehydrogenase (EC 1.1.1.3). Genes: HMPREF9020_01091 (W5IGQ8)
  L-homoserine + NAD(+) = L-aspartate 4-semialdehyde + NADH + H(+) [RHEA:15757]
  L-homoserine + NADP(+) = L-aspartate 4-semialdehyde + NADPH + H(+) [RHEA:15761]
Step 4 of 5: homoserine kinase (EC 2.7.1.39). Genes: thrB (HMPREF9020_01092, W5IGR8)
  L-homoserine + ATP = O-phospho-L-homoserine + ADP + H(+) [RHEA:13985]
